One subsystem of Path2Models BMID000000142359, a genome-scale metabolic model of Fervidicoccus fontis (strain DSM 19380 / VKM B-2539 / Kam940): 2 reactions and 1 gene.
The model assigns no subsystems; reactions are grouped by the KEGG pathway of their KEGG reaction, so a group may be only a fragment of its pathway. Arrows are two-way because the pipeline did not curate directions.

1. L-tyrosine:2-oxoglutarate aminotransferase, EC 2.6.1.1, 2.6.1.5, 2.6.1.57, 2.6.1.9
   2-oxoglutarate + L-tyrosine zwitterion <-> 3-(4-hydroxyphenyl)pyruvate + L-glutamate  (intracellular)
   Genes: FFONT_RS04390 [FFONT_0887]

2. L-Tyrosine:oxygen oxidoreductase (deaminating), EC 1.4.3.2
   H(+) + H2O + dioxygen + L-tyrosine zwitterion <-> H(+) + NH4(+) + 3-(4-hydroxyphenyl)pyruvate + hydrogen peroxide  (intracellular)
   Genes: FFONT_RS04390 [FFONT_0887]

Subsystem: Isoquinoline alkaloid biosynthesis